L-tyrosine biosynthesis in Salmonella enterica subsp. arizonae serovar 62:z4,z23:-

Class: Amino-acid biosynthesis. Proteins placed by automatic annotation (unreviewed entries).

Sub-pathway: (4-hydroxyphenyl)pyruvate from prephenate (NAD(+) route)
Step 1 of 1: prephenate dehydrogenase (EC 1.3.1.12); chorismate mutase (EC 5.4.99.5). Genes: SARI_00258 (A9MGU2)
  prephenate + NAD(+) = 3-(4-hydroxyphenyl)pyruvate + CO2 + NADH [RHEA:13869]
  chorismate = prephenate [RHEA:13897]
